Organism: Capsicum annuum
Source: MapMan bin assignment (PLAZA 5.0)

Genes assigned to this bin (8):
CAN.G344.3 CAN.G383.8 CAN.G65.223 CAN.G134.44 CAN.G864.1 CAN.G65.222 CAN.G442.2 CAN.G388.64

MapMan bin: RNA biosynthesis > transcriptional regulation > transcription factor (EIL)
Identifier: 15.5.11
Parent bin: RNA biosynthesis > transcriptional regulation
